Oxidative phosphorylation in Monosporascus ibericus

Class: Energy metabolism. Proteins placed by automatic annotation (unreviewed entries).

Other members. Genes: DL764_002697 (A0A4Q4TNJ8), DL764_009532 (A0A4V1X8Y5), DL764_002165 (A0A4V1XC00)
